Organism: Marchantia polymorpha
Source: MapMan bin assignment (PLAZA 5.0)

Subgroup 1 (5):
Mapoly0035s0096, Mapoly0180s0005, Mapoly0041s0134, Mapoly0041s0133, Mapoly0059s0010

Subgroup 2 (6):
Mapoly0065s0031 Mapoly0069s0094 Mapoly0065s0032 Mapoly0029s0079 Mapoly3198s0001 Mapoly0021s0117

Regulatory protein (1):
Mapoly0074s0026

MapMan bin: Chromatin organisation > post-translational histone modification > PRC1 bifunctional histone ubiquitination and methylation reader complex > associated factors
Identifier: 12.3.6.2
Parent bin: Chromatin organisation > post-translational histone modification > PRC1 bifunctional histone ubiquitination and methylation reader complex
Child terms with annotated genes: Chromatin organisation > post-translational histone modification > PRC1 bifunctional histone ubiquitination and methylation reader complex > associated factors > methylation reader (SHL/EBS) (5); Chromatin organisation > post-translational histone modification > PRC1 bifunctional histone ubiquitination and methylation reader complex > associated factors > methylation reader (Alfin) (6); Chromatin organisation > post-translational histone modification > PRC1 bifunctional histone ubiquitination and methylation reader complex > associated factors > regulatory protein (VAL) (1)
